Organism: Pararhizobium polonicum. Proteins placed by automatic annotation (unreviewed entries).

Sub-pathway: IMP from 5-formamido-1-(5-phospho-D-ribosyl)imidazole-4-carboxamide
Step 1 of 1: IMP cyclohydrolase (EC 3.5.4.10); phosphoribosylaminoimidazolecarboxamide formyltransferase (EC 2.1.2.3). Genes: purH (ADU59_20495, A0A1C7NXK4)
  IMP + H2O = 5-formamido-1-(5-phospho-D-ribosyl)imidazole-4-carboxamide [RHEA:18445]
  (6R)-10-formyltetrahydrofolate + 5-amino-1-(5-phospho-beta-D-ribosyl)imidazole-4-carboxamide = 5-formamido-1-(5-phospho-D-ribosyl)imidazole-4-carboxamide + (6S)-5,6,7,8-tetrahydrofolate [RHEA:22192]

Sub-pathway: N(1)-(5-phospho-D-ribosyl)glycinamide from 5-phospho-alpha-D-ribose 1-diphosphate
Step 1 of 2: amidophosphoribosyltransferase (EC 2.4.2.14). Genes: purF (ADU59_07125, A0A1C7P582)
  5-phospho-beta-D-ribosylamine + L-glutamate + diphosphate = 5-phospho-alpha-D-ribose 1-diphosphate + L-glutamine + H2O [RHEA:14905]
Step 2 of 2: phosphoribosylamine--glycine ligase (EC 6.3.4.13). Genes: purD (ADU59_24285, A0A1C7NV65)
  5-phospho-beta-D-ribosylamine + glycine + ATP = N(1)-(5-phospho-beta-D-ribosyl)glycinamide + ADP + phosphate + H(+) [RHEA:17453]

Sub-pathway: N(2)-formyl-N(1)-(5-phospho-D-ribosyl)glycinamide from N(1)-(5-phospho-D-ribosyl)glycinamide (10-formyl THF route)
Step 1 of 1: phosphoribosylglycinamide formyltransferase 1 (EC 2.1.2.2). Genes: purN (ADU59_07450, A0A1C7P5E4)
  N(1)-(5-phospho-beta-D-ribosyl)glycinamide + (6R)-10-formyltetrahydrofolate = N(2)-formyl-N(1)-(5-phospho-beta-D-ribosyl)glycinamide + (6S)-5,6,7,8-tetrahydrofolate + H(+) [RHEA:15053]

Sub-pathway: 5-amino-1-(5-phospho-D-ribosyl)imidazole from N(2)-formyl-N(1)-(5-phospho-D-ribosyl)glycinamide
Step 1 of 2: phosphoribosylformylglycinamidine synthase (EC 6.3.5.3). Genes: purS (ADU59_27115, A0A1C7NTW2), purL (ADU59_27080, A0A1C7NUV0)
  N(2)-formyl-N(1)-(5-phospho-beta-D-ribosyl)glycinamide + L-glutamine + ATP + H2O = 2-formamido-N(1)-(5-O-phospho-beta-D-ribosyl)acetamidine + L-glutamate + ADP + phosphate + H(+) [RHEA:17129]
Step 1 of 2: phosphoribosylformylglycinamidine synthase (EC 6.3.5.3); glutaminase (EC 3.5.1.2). Genes: purQ (ADU59_27105, A0A1C7NTS3)
  N(2)-formyl-N(1)-(5-phospho-beta-D-ribosyl)glycinamide + L-glutamine + ATP + H2O = 2-formamido-N(1)-(5-O-phospho-beta-D-ribosyl)acetamidine + L-glutamate + ADP + phosphate + H(+) [RHEA:17129]
  L-glutamine + H2O = L-glutamate + NH4(+) [RHEA:15889]
Step 2 of 2: phosphoribosylformylglycinamidine cyclo-ligase (EC 6.3.3.1). Genes: purM (ADU59_07455, A0A1C7P4S8)
  2-formamido-N(1)-(5-O-phospho-beta-D-ribosyl)acetamidine + ATP = 5-amino-1-(5-phospho-beta-D-ribosyl)imidazole + ADP + phosphate + H(+) [RHEA:23032]

Sub-pathway: 5-amino-1-(5-phospho-D-ribosyl)imidazole-4-carboxylate from 5-amino-1-(5-phospho-D-ribosyl)imidazole (N5-CAIR route)
Step 1 of 2: 5-(carboxyamino)imidazole ribonucleotide synthase (EC 6.3.4.18). Genes: purK (ADU59_12250, A0A1C7P6M9)
  5-amino-1-(5-phospho-beta-D-ribosyl)imidazole + hydrogencarbonate + ATP = 5-carboxyamino-1-(5-phospho-D-ribosyl)imidazole + ADP + phosphate + 2 H(+) [RHEA:19317]
Step 2 of 2: 5-(carboxyamino)imidazole ribonucleotide mutase (EC 5.4.99.18). Genes: purE (ADU59_12255, A0A1C7P253)
  5-carboxyamino-1-(5-phospho-D-ribosyl)imidazole + H(+) = 5-amino-1-(5-phospho-D-ribosyl)imidazole-4-carboxylate [RHEA:13193]

Sub-pathway: 5-amino-1-(5-phospho-D-ribosyl)imidazole-4-carboxamide from 5-amino-1-(5-phospho-D-ribosyl)imidazole-4-carboxylate
Step 1 of 2: phosphoribosylaminoimidazolesuccinocarboxamide synthase (EC 6.3.2.6). Genes: purC (ADU59_27120, A0A1C7NTT9), purC (ADU59_18475, A0A1C7NYT5)
  5-amino-1-(5-phospho-D-ribosyl)imidazole-4-carboxylate + L-aspartate + ATP = (2S)-2-[5-amino-1-(5-phospho-beta-D-ribosyl)imidazole-4-carboxamido]succinate + ADP + phosphate + 2 H(+) [RHEA:22628]
Step 2 of 2: adenylosuccinate lyase (EC 4.3.2.2). Genes: ADU59_27155 (A0A1C7NUP9)
  N(6)-(1,2-dicarboxyethyl)-AMP = fumarate + AMP [RHEA:16853]
  (2S)-2-[5-amino-1-(5-phospho-beta-D-ribosyl)imidazole-4-carboxamido]succinate = 5-amino-1-(5-phospho-beta-D-ribosyl)imidazole-4-carboxamide + fumarate [RHEA:23920]

Sub-pathway: formate from 10-formyl-5,6,7,8-tetrahydrofolate
Step 1 of 1: formyltetrahydrofolate deformylase (EC 3.5.1.10). Genes: purU (ADU59_11310, A0A1C7P1Q7), purU (ADU59_05360, A0A1C7P7B3)
  (6R)-10-formyltetrahydrofolate + H2O = (6S)-5,6,7,8-tetrahydrofolate + formate + H(+) [RHEA:19833]

Pathway: IMP biosynthesis via de novo pathway (purine metabolism) in Pararhizobium polonicum.
